MapMan bin: RNA processing > organelle machinery > RNA modification > C-to-U RNA editing > PPR-type RNA editing factor activities > RNA editing factor (CWM1)
Species: Zoysia japonica ssp. nagirizaki
Database: MapMan bin assignment (PLAZA 5.0)
Identifier: 16.11.3.3.4.61
Parent bin: RNA processing > organelle machinery > RNA modification > C-to-U RNA editing > PPR-type RNA editing factor activities

Genes assigned to this bin (1):
- Zjn_sc00005.1.g03120.1.sm.mkhc
